Organism: Lotus japonicus
Source: MapMan bin assignment (MapMan store resource 543)

Component alpha (5):
lotjagi5g1v0029300_lc, lotjagi1g1v0053200, lotjagi1g1v0793200_lc, lotjagi3g1v0312500, lotjagi3g1v0104200

Component beta (2):
lotjagi1g1v0206300, lotjagi4g1v0262000

MapMan bin: RNA biosynthesis > RNA polymerase II-dependent transcription > transcription initiation > TATA box-binding protein (TBP) regulation > NC2 regulator heterodimer
Identifier: 15.3.3.6.1
Parent bin: RNA biosynthesis > RNA polymerase II-dependent transcription > transcription initiation > TATA box-binding protein (TBP) regulation
Child terms with annotated genes: RNA biosynthesis > RNA polymerase II-dependent transcription > transcription initiation > TATA box-binding protein (TBP) regulation > NC2 regulator heterodimer > component alpha (5); RNA biosynthesis > RNA polymerase II-dependent transcription > transcription initiation > TATA box-binding protein (TBP) regulation > NC2 regulator heterodimer > component beta (2)
